Isomerases: intramolecular transferases (EC 5.4) in the metabolic network seed_Seed176299_3 of Agrobacterium fabrum (strain C58 / ATCC 33970) (Agrobacterium tumefaciens (strain C58))

- chorismate hydroxymutase (rxn01258): chorismate <=> isochorismate [cytoplasm]. EC 5.4.4.2
- 2-Phospho-D-glycerate 2,3-phosphomutase (rxn01106): (2R)-2-phosphoglycerate <=> (2R)-3-phosphoglycerate [cytoplasm]. Genes: peg.3801 or peg.2801. EC 5.4.2.11, 5.4.2.12
- 2-deoxy-D-ribose 1-phosphate 1,5-phosphomutase (rxn01986): 2-deoxy-alpha-D-ribose 1-phosphate <=> 2-deoxy-D-ribose 5-phosphate [cytoplasm]. Genes: peg.904. EC 5.4.2.7
- UDP-D-galactopyranose furanomutase (rxn00358): UDP-alpha-D-galactofuranose <=> UDP-alpha-D-galactose [cytoplasm]. Genes: peg.3329. EC 5.4.99.9
- Chorismate pyruvatemutase (rxn01256): chorismate => prephenate [cytoplasm]. Genes: peg.1928. EC 5.4.99.5
- (R)-Methylmalonyl-CoA CoA-carbonylmutase (rxn00602): succinyl-CoA <=> (R)-methylmalonyl-CoA [cytoplasm]. Genes: peg.4087. EC 5.4.99.2
- D-Ribose 1,5-phosphomutase (rxn00778): alpha-D-ribose 1-phosphate + 2 H(+) <=> alpha-D-ribofuranose 5-phosphate [cytoplasm]. Genes: peg.904. EC 5.4.2.7
- R05814 (rxn04052): Co-precorrin-8X <=> cob(II)yrinate [cytoplasm]. Genes: peg.2091. EC 5.4.99.60
- L-Lysine 2,3-aminomutase (rxn00321): L-lysine <=> (3S)-3,6-diaminohexanoate [cytoplasm]. Genes: peg.1624. EC 5.4.3.2
- D-mannose 6-phosphate 1,6-phosphomutase (rxn01329): alpha-D-mannose 1-phosphate <=> alpha-D-mannose 6-phosphate [cytoplasm]. Genes: peg.2527 or peg.4335. EC 5.4.2.8, 5.4.2.2
- alpha-D-Glucose 1-phosphate 1,6-phosphomutase (rxn00704): D-glucose 6-phosphate <=> alpha-D-glucose 1-phosphate [cytoplasm]. Genes: peg.3538. EC 5.4.2.2, 5.4.2.5
- Precorrin 8X 11,12-methylmutase (rxn03512): Hydrogenobyrinate <=> H(+) + precorrin-8X [cytoplasm]. Genes: peg.2091. EC 5.4.99.61
- D-Glucosamine 1-phosphate 1,6-phosphomutase (rxn01485): alpha-D-glucosamine 6-phosphate <=> alpha-D-glucosamine 1-phosphate [cytoplasm]. Genes: peg.4335. EC 5.4.2.10
